Glycolysis / Gluconeogenesis - Candidatus Chlorohelix allophototropha
KEGG pathway call00010
Organism: Candidatus Chlorohelix allophototropha (Prokaryotes > Bacteria > Chloroflexota > Chlorohelix)
The steps and any description are KEGG's general ones. This genome's genes are matched to them by orthology.
Class: Metabolism > Carbohydrate metabolism

Glycolysis is the process of converting glucose into pyruvate and generating small amounts of ATP (energy) and NADH (reducing power). It is a central pathway that produces important precursor metabolites: six-carbon compounds of glucose-6P and fructose-6P and three-carbon compounds of glycerone-P, glyceraldehyde-3P, glycerate-3P, phosphoenolpyruvate, and pyruvate. Acetyl-CoA, another important precursor metabolite, is produced by oxidative decarboxylation of pyruvate. When the enzyme genes of this pathway are examined in completely sequenced genomes, the reaction steps of three-carbon compounds from glycerone-P to pyruvate form a conserved core module, which is found in almost all organisms and which sometimes contains operon structures in bacterial genomes. Gluconeogenesis is a synthesis pathway of glucose from noncarbohydrate precursors. It is essentially a reversal of glycolysis with minor variations of alternative paths.

Glycolysis (Embden-Meyerhof pathway), glucose => pyruvate (module M00001, complete in this genome):
(1) alpha-D-Glucose => alpha-D-Glucose 6-phosphate. ATP + alpha-D-Glucose <=> ADP + alpha-D-Glucose 6-phosphate (R01786, EC 2.7.1.2). Catalysed by glucokinase: OZ401_000510, OZ401_001962, OZ401_004116.
(2) alpha-D-Glucose 6-phosphate <=> D-Fructose 6-phosphate (R13199, EC 5.3.1.9). Catalysed by glucose-6-phosphate isomerase: pgi (OZ401_001297).
(3) D-Fructose 6-phosphate => D-Fructose 1,6-bisphosphate. ATP + D-Fructose 6-phosphate <=> ADP + D-Fructose 1,6-bisphosphate (R00756, EC 2.7.1.11). Catalysed by 6-phosphofructokinase 1: pfkA (OZ401_003850); ATP-dependent phosphofructokinase / diphosphate-dependent phosphofructokinase: OZ401_001882, OZ401_004676.
(4) D-Fructose 1,6-bisphosphate <=> Glycerone phosphate + D-Glyceraldehyde 3-phosphate (R01068, EC 4.1.2.13). Catalysed by fructose-bisphosphate aldolase, class I: OZ401_002814.
(5) Glycerone phosphate <=> D-Glyceraldehyde 3-phosphate. D-Glyceraldehyde 3-phosphate <=> Glycerone phosphate (R01015, EC 5.3.1.1). Catalysed by triosephosphate isomerase (TIM): tpiA (OZ401_004106).
(6) D-Glyceraldehyde 3-phosphate <=> 3-Phospho-D-glyceroyl phosphate. D-Glyceraldehyde 3-phosphate + Orthophosphate + NAD+ <=> 3-Phospho-D-glyceroyl phosphate + NADH + H+ (R01061, EC 1.2.1.12). Catalysed by glyceraldehyde 3-phosphate dehydrogenase (phosphorylating): OZ401_001984, gap (OZ401_002092).
(7) 3-Phospho-D-glyceroyl phosphate <=> 3-Phospho-D-glycerate. ATP + 3-Phospho-D-glycerate <=> ADP + 3-Phospho-D-glyceroyl phosphate (R01512, EC 2.7.2.3). Catalysed by phosphoglycerate kinase: OZ401_004105.
(8) 3-Phospho-D-glycerate <=> 2-Phospho-D-glycerate. 2-Phospho-D-glycerate <=> 3-Phospho-D-glycerate (R01518, EC 5.4.2.12). Catalysed by 2,3-bisphosphoglycerate-independent phosphoglycerate mutase: gpmI (OZ401_000343).
(9) 2-Phospho-D-glycerate <=> Phosphoenolpyruvate. 2-Phospho-D-glycerate <=> Phosphoenolpyruvate + H2O (R00658, EC 4.2.1.11). Catalysed by enolase 1/2/3: eno (OZ401_003441).
(10) Phosphoenolpyruvate => Pyruvate. ATP + Pyruvate <=> ADP + Phosphoenolpyruvate (R00200, EC 2.7.1.40). Catalysed by pyruvate kinase: pyk (OZ401_001161).

Gluconeogenesis, oxaloacetate => fructose-6P (module M00003, complete in this genome):
(1) Oxaloacetate => Phosphoenolpyruvate. GTP + Oxaloacetate <=> GDP + Phosphoenolpyruvate + CO2 (R00431, EC 4.1.1.32). Catalysed by phosphoenolpyruvate carboxykinase (GTP): OZ401_003755. Alternatively: ITP + Oxaloacetate <=> IDP + Phosphoenolpyruvate + CO2 (R00726, EC 4.1.1.32). Catalysed by phosphoenolpyruvate carboxykinase (GTP): OZ401_003755.
(2) Phosphoenolpyruvate <=> 2-Phospho-D-glycerate. Reaction R00658 (eno), as in step 9 of module M00001.
(3) 2-Phospho-D-glycerate <=> 3-Phospho-D-glycerate. Reaction R01518 (gpmI), as in step 8 of module M00001.
(4) 3-Phospho-D-glycerate <=> 3-Phospho-D-glyceroyl phosphate. Reaction R01512 (OZ401_004105), as in step 7 of module M00001.
(5) 3-Phospho-D-glyceroyl phosphate <=> D-Glyceraldehyde 3-phosphate. Reaction R01061 (OZ401_001984, gap), as in step 6 of module M00001.
(6) D-Glyceraldehyde 3-phosphate <=> Glycerone phosphate. Reaction R01015 (tpiA), as in step 5 of module M00001.
(7) Glycerone phosphate + D-Glyceraldehyde 3-phosphate <=> D-Fructose 1,6-bisphosphate. Reaction R01068 (OZ401_002814), as in step 4 of module M00001.
(8) D-Fructose 1,6-bisphosphate => D-Fructose 6-phosphate. D-Fructose 1,6-bisphosphate + H2O <=> D-Fructose 6-phosphate + Orthophosphate (R00762, EC 3.1.3.11). Catalysed by fructose-1,6-bisphosphatase II: glpX (OZ401_000234), OZ401_002095.

Pyruvate oxidation, pyruvate => acetyl-CoA (module M00307, complete in this genome):
(1) Pyruvate + Thiamin diphosphate => 2-(alpha-Hydroxyethyl)thiamine diphosphate. Pyruvate + Thiamin diphosphate <=> 2-(alpha-Hydroxyethyl)thiamine diphosphate + CO2 (R00014, EC 1.2.4.1). Catalysed by pyruvate dehydrogenase E1 component subunit alpha: pdhA (OZ401_000925), OZ401_001065; pyruvate dehydrogenase E1 component subunit beta: OZ401_000924, OZ401_001066.
(2) 2-(alpha-Hydroxyethyl)thiamine diphosphate + Enzyme N6-(lipoyl)lysine <=> [Dihydrolipoyllysine-residue acetyltransferase] S-acetyldihydrolipoyllysine + Thiamin diphosphate (R03270, EC 1.2.4.1). Catalysed by pyruvate dehydrogenase E1 component subunit alpha: pdhA, OZ401_001065; pyruvate dehydrogenase E1 component subunit beta: OZ401_000924, OZ401_001066.
(3) [Dihydrolipoyllysine-residue acetyltransferase] S-acetyldihydrolipoyllysine <=> Acetyl-CoA + Enzyme N6-(dihydrolipoyl)lysine. Acetyl-CoA + Enzyme N6-(dihydrolipoyl)lysine <=> CoA + [Dihydrolipoyllysine-residue acetyltransferase] S-acetyldihydrolipoyllysine (R02569, EC 2.3.1.12). Catalysed by pyruvate dehydrogenase E2 component (dihydrolipoyllysine-residue acetyltransferase): OZ401_000923, OZ401_001067.
  Alternative to steps 1-3: Pyruvate => Acetyl-CoA. Pyruvate + CoA + NAD+ <=> Acetyl-CoA + CO2 + NADH + H+ (R00209, EC 1.2.1.104). Catalysed by pyruvate dehydrogenase E1 component subunit alpha: pdhA, OZ401_001065; pyruvate dehydrogenase E1 component subunit beta: OZ401_000924, OZ401_001066; dihydrolipoyl dehydrogenase: lpdA (OZ401_000926), OZ401_001068; pyruvate dehydrogenase E2 component (dihydrolipoyllysine-residue acetyltransferase): OZ401_000923, OZ401_001067. Alternatively: 2 Reduced ferredoxin + Acetyl-CoA + CO2 + 2 H+ <=> 2 Oxidized ferredoxin + Pyruvate + CoA (R01196, EC 1.2.7.1, 1.2.7.11). Catalysed by 2-oxoglutarate/2-oxoacid ferredoxin oxidoreductase subunit alpha: vorB (OZ401_001015), OZ401_003248; 2-oxoglutarate/2-oxoacid ferredoxin oxidoreductase subunit beta: OZ401_001014, OZ401_003247; pyruvate-ferredoxin/flavodoxin oxidoreductase: nifJ (OZ401_001073). Alternatively: Pyruvate + CoA + Oxidized flavodoxin <=> Acetyl-CoA + CO2 + Reduced flavodoxin (R10866, EC 1.2.8.1). Catalysed by pyruvate-ferredoxin/flavodoxin oxidoreductase: nifJ.
(4) Enzyme N6-(dihydrolipoyl)lysine <=> Enzyme N6-(lipoyl)lysine. Enzyme N6-(dihydrolipoyl)lysine + NAD+ <=> Enzyme N6-(lipoyl)lysine + NADH + H+ (R07618, EC 1.8.1.4). Catalysed by dihydrolipoyl dehydrogenase: lpdA, OZ401_001068.

Further reactions:
  beta-D-Glucose => beta-D-Glucose 6-phosphate. ATP + beta-D-Glucose <=> ADP + beta-D-Glucose 6-phosphate (R01600, EC 2.7.1.2). Catalysed by glucokinase: OZ401_000510, OZ401_001962, OZ401_004116.
  alpha-D-Glucose 6-phosphate <=> beta-D-Glucose 6-phosphate (R02739, EC 5.3.1.9). Catalysed by glucose-6-phosphate isomerase: pgi.
  alpha-D-Glucose 6-phosphate <=> beta-D-Fructose 6-phosphate (R02740, EC 5.3.1.9). Catalysed by glucose-6-phosphate isomerase: pgi.
  D-Fructose 6-phosphate <=> D-Fructose 1,6-bisphosphate. Diphosphate + D-Fructose 6-phosphate <=> Orthophosphate + D-Fructose 1,6-bisphosphate (R00764, EC 2.7.1.90). Catalysed by ATP-dependent phosphofructokinase / diphosphate-dependent phosphofructokinase: OZ401_001882, OZ401_004676.
  Pyruvate <=> Phosphoenolpyruvate. ATP + Pyruvate + Orthophosphate <=> AMP + Phosphoenolpyruvate + Diphosphate (R00206, EC 2.7.9.1). Catalysed by pyruvate, orthophosphate dikinase: ppdK (OZ401_002269).
  Acetate => Acetyl-CoA. ATP + Acetate + CoA <=> AMP + Diphosphate + Acetyl-CoA (R00235, EC 6.2.1.1). Catalysed by acetyl-CoA synthetase: acs (OZ401_001080), OZ401_002333, OZ401_002590, OZ401_003077.
  (S)-Lactate <=> Pyruvate. (S)-Lactate + NAD+ <=> Pyruvate + NADH + H+ (R00703, EC 1.1.1.27). Catalysed by L-lactate dehydrogenase: OZ401_004054.
  Ethanol <=> Acetaldehyde. Ethanol + NAD+ <=> Acetaldehyde + NADH + H+ (R00754, EC 1.1.1.1). Catalysed by alcohol dehydrogenase, propanol-preferring: OZ401_001369.
  D-Glucose 1-phosphate <=> alpha-D-Glucose 6-phosphate (R00959, EC 5.4.2.2). Catalysed by phosphoglucomutase: pgm (OZ401_002577).

Modules complete in this genome:
  Glycolysis, core module involving three-carbon compounds (M00002)
  Gluconeogenesis, oxaloacetate => fructose-6P (M00003)
  Glycolysis (Embden-Meyerhof pathway), glucose => pyruvate (M00001)
  Pyruvate oxidation, pyruvate => acetyl-CoA (M00307)
